Organism: Setaria italica
Source: MapMan bin assignment (PLAZA 5.0)

Genes assigned to this bin (1):
- Seita.7G101800

MapMan bin: RNA processing > RNA modification > methylthiolation > tRNA methylthiotransferase
Identifier: 16.5.6.1
Parent bin: RNA processing > RNA modification > methylthiolation
